Organism: Arenimonas fontis. Proteins placed by automatic annotation (unreviewed entries).

Sub-pathway: thiamine phosphate from 4-amino-2-methyl-5-diphosphomethylpyrimidine and 4-methyl-5-(2-phosphoethyl)-thiazole
Step 1 of 1: thiamine phosphate synthase (EC 2.5.1.3). Genes: thiE (F0415_10010, A0A5B2Z8T3)
  4-methyl-5-(2-phosphooxyethyl)-thiazole + 4-amino-2-methyl-5-(diphosphooxymethyl)pyrimidine + H(+) = thiamine phosphate + diphosphate [RHEA:22328]
  2-[(2R,5Z)-2-carboxy-4-methylthiazol-5(2H)-ylidene]ethyl phosphate + 4-amino-2-methyl-5-(diphosphooxymethyl)pyrimidine + 2 H(+) = thiamine phosphate + CO2 + diphosphate [RHEA:47844]
  2-(2-carboxy-4-methylthiazol-5-yl)ethyl phosphate + 4-amino-2-methyl-5-(diphosphooxymethyl)pyrimidine + 2 H(+) = thiamine phosphate + CO2 + diphosphate [RHEA:47848]

Sub-pathway: thiamine diphosphate from thiamine phosphate
Step 1 of 1: thiamine-phosphate kinase (EC 2.7.4.16). Genes: thiL (F0415_06870, A0A5B2ZAJ6)
  thiamine phosphate + ATP = thiamine diphosphate + ADP [RHEA:15913]

Not placed at a step:
Member: phosphomethylpyrimidine synthase (EC 4.1.99.17). Genes: thiC (F0415_09925, A0A5B2ZB61)
  5-amino-1-(5-phospho-beta-D-ribosyl)imidazole + S-adenosyl-L-methionine = 4-amino-2-methyl-5-(phosphooxymethyl)pyrimidine + CO + 5'-deoxyadenosine + formate + L-methionine + 3 H(+) [RHEA:24840]
Member: thiazole synthase (EC 2.8.1.10). Genes: thiG (F0415_05025, A0A5B2ZCJ0)
  [ThiS sulfur-carrier protein]-C-terminal-Gly-aminoethanethioate + 2-iminoacetate + 1-deoxy-D-xylulose 5-phosphate = [ThiS sulfur-carrier protein]-C-terminal Gly-Gly + 2-[(2R,5Z)-2-carboxy-4-methylthiazol-5(2H)-ylidene]ethyl phosphate + 2 H2O + H(+) [RHEA:26297]
Other members. Genes: thiD (F0415_02740, A0A5B2ZE92)

Pathway: thiamine diphosphate biosynthesis (cofactor biosynthesis) in Arenimonas fontis.
